AGORA2 Acetatifactor muris GP69: Terpenoid backbone biosynthesis
Organism: Acetatifactor muris GP69
14 reactions and 11 genes.

1. 1-deoxy-D-xylulose 5-phosphate synthase, EC 4.1.3.37
   Glyceraldehyde 3-phosphate + H+ + Pyruvate → CO2 + 1-deoxy-D-xylulose 5-phosphate  (cytosol)
   Genes: BN2512_RS07840

2. 1-deoxy-D-xylulose reductoisomerase, reversible, EC 1.1.1.267
   1-deoxy-D-xylulose 5-phosphate + H+ + NADPH ⇌ 2-C-methyl-D-erythritol 4-phosphate + NADP+  (cytosol)
   Genes: BN2512_RS08655

3. 2-C-methyl-D-erythritol 4-phosphate cytidylyltransferase, EC 2.7.7.60
   2-C-methyl-D-erythritol 4-phosphate + CTP + H+ → 4-(cytidine 5-diphospho)-2-C-methyl-D-erythritol + Diphosphate  (cytosol)
   Genes: BN2512_RS11035 or BN2512_RS22400

4. 4-(cytidine 5-diphospho)-2-C-methyl-D-erythritol kinase, EC 2.7.1.148
   4-(cytidine 5-diphospho)-2-C-methyl-D-erythritol + ATP → 2-phospho-4-(cytidine 5-diphospho)-2-C-methyl-D-erythritol + ADP + H+  (cytosol)
   Genes: BN2512_RS17460 or BN2512_RS12910

5. 2-C-methyl-D-erythritol 2,4-cyclodiphosphate synthase, EC 4.6.1.12
   2-phospho-4-(cytidine 5-diphospho)-2-C-methyl-D-erythritol → 2-C-methyl-D-erythritol 2,4-cyclodiphosphate + CMP  (cytosol)
   Genes: BN2512_RS06000 or BN2512_RS11035

6. 2C-methyl-D-erythritol 2,4 cyclodiphosphate dehydratase, EC 1.17.7.1
   2-C-methyl-D-erythritol 2,4-cyclodiphosphate + NADH → 1-hydroxy-2-methyl-2-(E)-butenyl 4-diphosphate + H2O + NAD+  (cytosol)
   Genes: BN2512_RS15100

7. 1-hydroxy-2-methyl-2-(E)-butenyl 4-diphosphate reductase (dmpp), EC 1.17.1.2
   1-hydroxy-2-methyl-2-(E)-butenyl 4-diphosphate + H+ + NADH → Dimethylallyl diphosphate + H2O + NAD+  (cytosol)
   Genes: BN2512_RS03205 or BN2512_RS03210

8. 4-hydroxy-3-methylbut-2-enyl diphosphate reductase (NADP), reversible, EC 1.17.1.2
   1-hydroxy-2-methyl-2-(E)-butenyl 4-diphosphate + H+ + NADPH ⇌ Dimethylallyl diphosphate + H2O + NADP+  (cytosol)
   Genes: BN2512_RS03205 or BN2512_RS03210

9. 1-hydroxy-2-methyl-2-(E)-butenyl 4-diphosphate reductase (ipdp), EC 1.17.1.2
   1-hydroxy-2-methyl-2-(E)-butenyl 4-diphosphate + H+ + NADH → H2O + Isopentenyl diphosphate + NAD+  (cytosol)
   Genes: BN2512_RS03205 or BN2512_RS03210

10. geranylgeranyltranstransferase, EC 2.5.1.81
   2-trans,6-trans,10-trans-geranylgeranyl diphosphate(3-) + Isopentenyl diphosphate → all-trans-Pentaprenyl diphosphate + Diphosphate  (cytosol)
   Genes: BN2512_RS10305

11. trans-pentaprenyltranstransferase, EC 2.5.1.90
   Isopentenyl diphosphate + all-trans-Pentaprenyl diphosphate → all-trans-Hexaprenyl diphosphate + Diphosphate  (cytosol)
   Genes: BN2512_RS10305

12. trans-hexaprenyltranstransferase, EC 2.5.1.30
   all-trans-Hexaprenyl diphosphate + Isopentenyl diphosphate → all-trans-Heptaprenyl diphosphate + Diphosphate  (cytosol)
   Genes: BN2512_RS10305 and unknown gene

13. all-trans-Heptaprenyltransferase, EC 2.5.1.90
   all-trans-Heptaprenyl diphosphate + Isopentenyl diphosphate → all-trans-Octaprenyl diphosphate + Diphosphate  (cytosol)

14. isopentenyl-diphosphateNAD(P)+ oxidoreductase, EC 1.17.1.2
   1-hydroxy-2-methyl-2-(E)-butenyl 4-diphosphate + H+ + NADPH → H2O + Isopentenyl diphosphate + NADP+  (cytosol)
   Genes: BN2512_RS03205 or BN2512_RS03210